One subsystem of EMBL GEMs Cohaesibacter marisflavi CGMCC 1 9157, a genome-scale metabolic model of Cohaesibacter marisflavi CGMCC 1 9157: 3 reactions and 3 genes.
The model file names no subsystems; reactions are grouped by the subsystem or pathway that their identifiers have in BiGG, VMH, KEGG or MetaCyc, so a group may be only a fragment of its pathway.

1. Adenylate kinase (Inorganic triphosphate), EC 2.7.4.3
   AMP + Inorganic triphosphate <=> ADP + Diphosphate  (cytosol)
   Genes: WP_090072081.1

2. CTP synthase  NH3, EC 6.3.4.2
   ATP + Ammonium + UTP => ADP + CTP + 2 H+ + Phosphate  (cytosol)
   Genes: WP_090071454.1

3. 5-Methylcytosine aminohydrolase, EC 3.5.4.1
   H+ + H2O + 5-Methylcytosine <=> Ammonium + Thymine  (cytosol)
   Genes: WP_090071314.1

Subsystem: Nucleotide Metabolism